Organism: Mus musculus (translated from human by orthology)
Evidence: text mining, prediction, high-throughput screens or automatic expansion of pathway diagrams; not curated as such by hand

Text-mined or predicted regulation:
Transcription factors without a cited paper, each regulates transcription of [this gene product]: Cebpa, Ctcf, E2f1, Foxa1, Gata3, Mitf, Stat1, Tfap2c [PAZAR, DoRothEA confidence D]

Target: Igsf10
Identifier: Q3V1M1
Protein name: Immunoglobulin superfamily member 10